Transferases: transferring alkyl or aryl groups, other than methyl groups (EC 2.5) in the metabolic network bigg_iYL1228 of Klebsiella pneumoniae subsp. pneumoniae (strain ATCC 700721 / MGH 78578)

- Hydroxymethylbilane synthase (HMBS): 4 porphobilinogen + H2O => hydroxymethylbilane + 4 NH4(+) [cytoplasm]. Genes: KPN78578_42480. EC 2.5.1.61
- 3-phosphoshikimate 1-carboxyvinyltransferase (PSCVT): 3-phosphoshikimate + phosphoenolpyruvate <=> 5-O-(1-carboxyvinyl)-3-phosphoshikimate + phosphate [cytoplasm]. Genes: KPN78578_09110. EC 2.5.1.19
- Dihydropteroate synthase (DHPS2): 4-aminobenzoate + (7,8-dihydropterin-6-yl)methyl diphosphate => diphosphate + 7,8-dihydropteroate [cytoplasm]. Genes: KPN_03587. EC 2.5.1.15
- Thiamine-phosphate diphosphorylase (TMPPP): 4-amino-2-methyl-5-(diphosphooxymethyl)pyrimidine + H(+) + 4-methyl-5-(2-phosphooxyethyl)-thiazole => diphosphate + thiamine phosphate [cytoplasm]. Genes: KPN78578_43100. EC 2.5.1.3
- Spermidine synthase (SPMS): S-adenosyl 3-(methylsulfanyl)propylamine + putrescine => S-methyl-5'-thioadenosine + spermidine + H(+) [cytoplasm]. Genes: KPN78578_01260. EC 2.5.1.16
- Hydroxybenzoate octaprenyltransferase (HBZOPT): octaprenyl diphosphate + 4-hydroxybenzoate => diphosphate + 3-Octaprenyl-4-hydroxybenzoate + 3 H(+) [cytoplasm]. Genes: KPN78578_43590. EC 2.5.1.39
- Quinolinate synthase (QULNS): Iminoaspartate + dihydroxyacetone phosphate => quinolinate + phosphate + 2 H2O [cytoplasm]. Genes: KPN_00754. EC 2.5.1.72
- O-succinylhomoserine lyase (L-cysteine) (SHSL1): L-cysteine + O-succinyl-L-homoserine => L,L-cystathionine + H(+) + succinate [cytoplasm]. Genes: KPN_04233. EC 2.5.1.48
- Heme O synthase (HEMEOS): farnesyl diphosphate + heme b + H2O => diphosphate + Fe(II)-heme o + H(+) [cytoplasm]. Genes: KPN78578_03810. EC 2.5.1.-
- Cob(I)alamin adenosyltransferase (CBLAT): adenosylcob(III)alamin + triphosphate <=> Cbl + ATP [cytoplasm]. Genes: KPN_01266. EC 2.5.1.17
- UDP-N-acetylglucosamine 1-carboxyvinyltransferase (UAGCVT): UDP-N-acetyl-alpha-D-glucosamine + phosphoenolpyruvate => UDP-N-acetyl-3-O-(1-carboxyvinyl)-alpha-D-glucosamine + phosphate [cytoplasm]. Genes: KPN78578_35680. EC 2.5.1.7
- 3-deoxy -D-manno-octulosonic -acid 8-phosphate synthase (KDOPS): aldehydo-D-ribose 5-phosphate + phosphoenolpyruvate + H2O => 3-deoxy-alpha-D-manno-2-octulosonate-8-phosphate + phosphate [cytoplasm]. Genes: KPN78578_21950. EC 2.5.1.55
- Methionine adenosyltransferase (METAT): ATP + L-methionine + H2O => diphosphate + S-adenosyl-L-methionine + phosphate [cytoplasm]. Genes: KPN78578_33110. EC 2.5.1.6
- Octaprenyl pyrophosphate synthase (OCTDPS): farnesyl diphosphate + 5 isopentenyl diphosphate => 5 diphosphate + octaprenyl diphosphate [cytoplasm]. Genes: KPN_03597. EC 2.5.1.90
- Cobinamide adenyltransferase (CBIAT): adenosylcob(III)inamide + triphosphate <=> ATP + Cobinamide [cytoplasm]. Genes: KPN_01266. EC 2.5.1.17
- Riboflavin synthase (RBFSa): 2-hydroxy-3-oxobutyl phosphate + 5-amino-6-(D-ribitylamino)uracil => 6,7-dimethyl-8-(1-D-ribityl)lumazine + 3 H(+) + phosphate + 2 H2O [cytoplasm]. Genes: KPN_02000. EC 2.5.1.9
- Geranyltranstransferase (GRTT): (2E)-geranyl diphosphate + 3 H(+) + isopentenyl diphosphate => diphosphate + farnesyl diphosphate [cytoplasm]. Genes: KPN_00373. EC 2.5.1.10, 2.5.1.1, 2.5.1.29
- Riboflavin synthase (RBFSb): 2 6,7-dimethyl-8-(1-D-ribityl)lumazine + H(+) => 5-amino-6-(D-ribitylamino)uracil + riboflavin [cytoplasm]. Genes: KPN78578_03580. EC 2.5.1.9
- Undecaprenyl diphosphate synthase (UDCPDPS): farnesyl diphosphate + 8 isopentenyl diphosphate => 8 diphosphate + undecaprenyl diphosphate [cytoplasm]. Genes: KPN_00187. EC 2.5.1.31
- 1,4-dihydroxy-2-naphthoate octaprenyltransferase (DHNAOT4): octaprenyl diphosphate + 1,4-dihydroxy-2-naphthoate => diphosphate + CO2 + 2 H(+) + 2-demethylmenaquinol-8 [cytoplasm]. Genes: KPN_04225. EC 2.5.1.74
- Cob(I)yrinic acid a,c-diamide adenosyltransferase (CYRDAAT): ATP + Cob(I)yrinate a,c diamide => adenosylcob(III)yrinate a,c-diamide + triphosphate [cytoplasm]. Genes: KPN_01266. EC 2.5.1.17
- Cysteine synthase (CYSS): hydrogen sulfide + O-acetyl-L-serine => acetate + L-cysteine [cytoplasm]. Genes: KPN_00409 or KPN_02761 or KPN_02769. EC 2.5.1.47
- 3-deoxy-D-arabino-heptulosonate 7-phosphate synthetase (DDPA): D-erythrose 4-phosphate + phosphoenolpyruvate + H2O => 7-phospho-2-dehydro-3-deoxy-D-arabino-heptonate + phosphate [cytoplasm]. Genes: KPN_00758 or KPN_02162 or KPN_02923. EC 2.5.1.54
- Dimethylallyltranstransferase (DMATT): dimethylallyl diphosphate + isopentenyl diphosphate => (2E)-geranyl diphosphate + diphosphate [cytoplasm]. Genes: KPN_00373. EC 2.5.1.10, 2.5.1.1, 2.5.1.29
